Organism: Brassica napus
Source: MapMan bin assignment (PLAZA 5.0)

Genes assigned to this bin (9):
A02p39530 A03p32790 C07p42010 A06p36480 C02p26220 BNapus_Darmor_BZH_scaffold_113p00190 A02p15770 C02p59250 C03p39910

MapMan bin: Protein modification > phosphorylation > TKL protein kinase superfamily > protein kinase (LRR-XV)
Identifier: 18.4.1.15
Parent bin: Protein modification > phosphorylation > TKL protein kinase superfamily
